Organism: Pseudarthrobacter enclensis. Proteins placed by automatic annotation (unreviewed entries).

Sub-pathway: 1,4-dihydroxy-2-naphthoate from chorismate
Step 2 of 7: 2-succinyl-5-enolpyruvyl-6-hydroxy-3-cyclohexene-1-carboxylic-acid synthase (EC 2.2.1.9). Genes: menD (AS031_01520, A0A0V8IXW2)
  isochorismate + 2-oxoglutarate + H(+) = 5-enolpyruvoyl-6-hydroxy-2-succinyl-cyclohex-3-ene-1-carboxylate + CO2 [RHEA:25593]
Step 4 of 7: o-succinylbenzoate synthase (EC 4.2.1.113). Genes: menC (AS031_01510, A0A0V8IX33)
  (1R,6R)-6-hydroxy-2-succinyl-cyclohexa-2,4-diene-1-carboxylate = 2-succinylbenzoate + H2O [RHEA:10196]
Step 6 of 7: 1,4-dihydroxy-2-naphthoyl-CoA synthase (EC 4.1.3.36). Genes: menB (AS031_00620, A0A0V8IV20)
  2-succinylbenzoyl-CoA + H(+) = 1,4-dihydroxy-2-naphthoyl-CoA + H2O [RHEA:26562]

Pathway: 1,4-dihydroxy-2-naphthoate biosynthesis (quinol/quinone metabolism) in Pseudarthrobacter enclensis.
